TRNA-queuosine biosynthesis in Haematobacter genomosp. 1

Class: tRNA modification. Proteins placed by automatic annotation (unreviewed entries).

Member: tRNA-guanosine(34) preQ1 transglycosylase (EC 2.4.2.29). Genes: tgt (CDV49_19355, A0A212A6Y7)
  7-aminomethyl-7-carbaguanine + guanosine(34) in tRNA = 7-aminomethyl-7-carbaguanosine(34) in tRNA + guanine [RHEA:24104]
Member: S-adenosylmethionine:tRNA ribosyltransferase-isomerase (EC 2.4.99.17). Genes: queA (CDV49_07345, A0A212AD20)
  7-aminomethyl-7-carbaguanosine(34) in tRNA + S-adenosyl-L-methionine = epoxyqueuosine(34) in tRNA + adenine + L-methionine + 2 H(+) [RHEA:32155]
Member: epoxyqueuosine reductase (EC 1.17.99.6). Genes: queG (CDV49_00600, A0A212AGX9)
  epoxyqueuosine(34) in tRNA + AH2 = queuosine(34) in tRNA + A + H2O [RHEA:32159]
